Pathway: Toluene degradation - Litorivicinus lipolyticus
KEGG pathway llp00623
Organism: Litorivicinus lipolyticus (Prokaryotes > Bacteria > other Gammaproteobacteria > Litorivicinus)
Projected from a reference pathway through KEGG orthologs, so not all of it need apply to this organism.
Class: Metabolism > Xenobiotics biodegradation and metabolism

[Reactions]
  3-Chloro-2-methyldienelactone => 3-Chloro-2-methylmaleylacetate. 3-Chloro-2-methyldienelactone + H2O <=> 3-Chloro-2-methylmaleylacetate (R09220, EC 3.1.1.45). Catalysed by carboxymethylenebutenolidase: GH975_04775.
  2-Chloro-5-methyl-cis-dienelactone => 2-Chloro-5-methylmaleylacetate. 2-Chloro-5-methyl-cis-dienelactone + H2O <=> 2-Chloro-5-methylmaleylacetate (R09222, EC 3.1.1.45). Catalysed by carboxymethylenebutenolidase: GH975_04775.
